Organism: Coffea canephora
Source: MapMan bin assignment (PLAZA 5.0)

Genes assigned to this bin (4):
Cc07_g00630, Cc08_g07270, Cc02_g32130, Cc06_g17380

MapMan bin: Protein modification > phosphorylation > TKL protein kinase superfamily > LRR-VI protein kinase families > protein kinase (LRR-VI-1)
Identifier: 18.4.1.6.1
Parent bin: Protein modification > phosphorylation > TKL protein kinase superfamily > LRR-VI protein kinase families
